Lelliottia_amnigena_S30_bc30__testmultiplegenomes_RAST_fbamodel_SEED_model (TheMEMOLab/SalmonMicrobialGenomeAtlas_SMGA): Streptomycin biosynthesis
Organism: Lelliottia amnigena
6 reactions and 7 genes.
The model file names no subsystems; reactions are grouped by the subsystem or pathway that their identifiers have in BiGG, VMH, KEGG or MetaCyc, so a group may be only a fragment of its pathway.

1. ATP:D-glucose 6-phosphotransferase, EC 2.7.1.1, 2.7.1.2
   ATP + D-Glucose <-> ADP + H+ + D-glucose-6-phosphate  (cytosol_0)
   Genes: Lelliottia_amnigena_S30_bc30__testmultiplegenomes.RAST.CDS.3544

2. dTTP:alpha-D-glucose-1-phosphate thymidylyltransferase, EC 2.7.7.24
   Glucose-1-phosphate + TTP -> PPi + dTDPglucose  (cytosol_0)
   Genes: Lelliottia_amnigena_S30_bc30__testmultiplegenomes.RAST.CDS.3827 or Lelliottia_amnigena_S30_bc30__testmultiplegenomes.RAST.CDS.3828

3. dTDPglucose 4,6-hydro-lyase, EC 4.2.1.46
   dTDPglucose -> H2O + dTDP-4-oxo-6-deoxy-D-glucose  (cytosol_0)
   Genes: Lelliottia_amnigena_S30_bc30__testmultiplegenomes.RAST.CDS.3825

4. dTDP-4-dehydro-6-deoxy-D-glucose 3,5-epimerase, EC 5.1.3.13
   dTDP-4-oxo-6-deoxy-D-glucose <-> dTDP-4-oxo-L-rhamnose  (cytosol_0)
   Genes: Lelliottia_amnigena_S30_bc30__testmultiplegenomes.RAST.CDS.3829

5. dTDP-6-deoxy-L-mannose:NADP+ 4-oxidoreductase, EC 1.1.1.133
   NADP + dTDP-rhamnose <-> NADPH + H+ + dTDP-4-oxo-L-rhamnose  (cytosol_0)
   Genes: Lelliottia_amnigena_S30_bc30__testmultiplegenomes.RAST.CDS.3826

6. 1D myo Inositol 3 phosphate phosphohydrolase, EC 3.1.3.25
   H2O + Inositol 3-phosphate -> Phosphate + L-Inositol  (cytosol_0)
   Genes: Lelliottia_amnigena_S30_bc30__testmultiplegenomes.RAST.CDS.3425

Genes: Lelliottia_amnigena_S30_bc30__testmultiplegenomes.RAST.CDS.3544, Lelliottia_amnigena_S30_bc30__testmultiplegenomes.RAST.CDS.3829, Lelliottia_amnigena_S30_bc30__testmultiplegenomes.RAST.CDS.3825, Lelliottia_amnigena_S30_bc30__testmultiplegenomes.RAST.CDS.3827, Lelliottia_amnigena_S30_bc30__testmultiplegenomes.RAST.CDS.3828, Lelliottia_amnigena_S30_bc30__testmultiplegenomes.RAST.CDS.3425, Lelliottia_amnigena_S30_bc30__testmultiplegenomes.RAST.CDS.3826